A KEGG organism pathway
Organism: Drosophila erecta (Eukaryotes > Animals > Insects > Diptera)
Derived from the reference map by orthology, which does not show that the pathway is active here.

[Reaction sequence 1]
(1) Tetrahydrofolate <=> 5,10-Methylenetetrahydrofolate. 5,10-Methylenetetrahydrofolate + Glycine + H2O <=> Tetrahydrofolate + L-Serine (R00945, EC 2.1.2.1). Catalysed by glycine hydroxymethyltransferase: Shmt (6551048).
(2) 5,10-Methylenetetrahydrofolate <=> 5,10-Methenyltetrahydrofolate. 5,10-Methylenetetrahydrofolate + NADP+ <=> 5,10-Methenyltetrahydrofolate + NADPH (R01220, EC 1.5.1.5). Catalysed by methylenetetrahydrofolate dehydrogenase (NADP+) / methenyltetrahydrofolate cyclohydrolase / formyltetrahydrofolate synthetase: pug (6551976). Alternatively: 5,10-Methylenetetrahydrofolate + NAD+ <=> 5,10-Methenyltetrahydrofolate + NADH (R01218, EC 1.5.1.15). Catalysed by methylenetetrahydrofolate dehydrogenase(NAD+) / 5,10-methenyltetrahydrofolate cyclohydrolase: Nmdmc (6552453).
(3) 5,10-Methenyltetrahydrofolate <=> 10-Formyltetrahydrofolate. 5,10-Methenyltetrahydrofolate + H2O <=> 10-Formyltetrahydrofolate + H+ (R01655, EC 3.5.4.9). Catalysed by methylenetetrahydrofolate dehydrogenase (NADP+) / methenyltetrahydrofolate cyclohydrolase / formyltetrahydrofolate synthetase: pug; methylenetetrahydrofolate dehydrogenase(NAD+) / 5,10-methenyltetrahydrofolate cyclohydrolase: Nmdmc.
(4) 10-Formyltetrahydrofolate <=> Tetrahydrofolate. Tetrahydrofolate + Formate + ATP <=> ADP + Orthophosphate + 10-Formyltetrahydrofolate (R00943, EC 6.3.4.3). Catalysed by methylenetetrahydrofolate dehydrogenase (NADP+) / methenyltetrahydrofolate cyclohydrolase / formyltetrahydrofolate synthetase: pug.

[Further reactions]
  Tetrahydrofolate <=> 5,10-Methylenetetrahydrofolate. [Protein]-S8-aminomethyldihydrolipoyllysine + Tetrahydrofolate <=> Dihydrolipoylprotein + 5,10-Methylenetetrahydrofolate + Ammonia (R04125, EC 2.1.2.10). Catalysed by glycine cleavage system T protein (aminomethyltransferase): 6542093.
  5,10-Methylenetetrahydrofolate => 5-Methyltetrahydrofolate. 5-Methyltetrahydrofolate + NADP+ <=> 5,10-Methylenetetrahydrofolate + NADPH + H+ (R01224, EC 1.5.1.53). Catalysed by methylenetetrahydrofolate reductase (NADPH): 6544580.
  5,10-Methylenetetrahydrofolate <=> Dihydrofolate. dUMP + 5,10-Methylenetetrahydrofolate <=> Dihydrofolate + dTMP (R02101, EC 2.1.1.45). Catalysed by thymidylate synthase: 113564137, 6541382.
  Dihydrofolate <=> Tetrahydrofolate. Tetrahydrofolate + NAD+ <=> Dihydrofolate + NADH + H+ (R00936, EC 1.5.1.3). Catalysed by dihydrofolate reductase: Dhfr (6553240).
  Dihydrofolate <=> Tetrahydrofolate. Tetrahydrofolate + NADP+ <=> Dihydrofolate + NADPH + H+ (R00939, EC 1.5.1.3). Catalysed by dihydrofolate reductase: Dhfr.
  5,10-Methenyltetrahydrofolate => Folinic acid. Folinic acid <=> 5,10-Methenyltetrahydrofolate + H2O (R02300, EC 2.1.2.10). Catalysed by glycine cleavage system T protein (aminomethyltransferase): 6542093.
  Folinic acid => 5,10-Methenyltetrahydrofolate. ATP + Folinic acid + H+ <=> ADP + Orthophosphate + 5,10-Methenyltetrahydrofolate (R02301, EC 6.3.3.2). Catalysed by 5-formyltetrahydrofolate cyclo-ligase: Mthfs (6547766).
  5,10-Methenyltetrahydrofolate => Tetrahydrofolate. 5'-Phosphoribosylglycinamide + 5,10-Methenyltetrahydrofolate + H2O <=> 5'-Phosphoribosyl-N-formylglycinamide + Tetrahydrofolate (R04326, EC 2.1.2.2). Catalysed by phosphoribosylamine--glycine ligase / phosphoribosylglycinamide formyltransferase / phosphoribosylformylglycinamidine cyclo-ligase: Gart (6541431).
  10-Formyltetrahydrofolate => Tetrahydrofolate. 10-Formyltetrahydrofolate + NADP+ + H2O <=> Tetrahydrofolate + CO2 + NADPH + H+ (R00941, EC 1.5.1.6). Catalysed by formyltetrahydrofolate dehydrogenase: 6549051.
  10-Formyltetrahydrofolate => Tetrahydrofolate. L-Methionyl-tRNA + 10-Formyltetrahydrofolate <=> Tetrahydrofolate + N-Formylmethionyl-tRNA (R03940, EC 2.1.2.9). Catalysed by methionyl-tRNA formyltransferase: 6554853.
  10-Formyltetrahydrofolate <=> Tetrahydrofolate. 10-Formyltetrahydrofolate + 5'-Phosphoribosylglycinamide <=> Tetrahydrofolate + 5'-Phosphoribosyl-N-formylglycinamide (R04325, EC 2.1.2.2). Catalysed by phosphoribosylamine--glycine ligase / phosphoribosylglycinamide formyltransferase / phosphoribosylformylglycinamidine cyclo-ligase: Gart.
  10-Formyltetrahydrofolate <=> Tetrahydrofolate. 10-Formyltetrahydrofolate + 1-(5'-Phosphoribosyl)-5-amino-4-imidazolecarboxamide <=> Tetrahydrofolate + 1-(5'-Phosphoribosyl)-5-formamido-4-imidazolecarboxamide (R04560, EC 2.1.2.3). Catalysed by phosphoribosylaminoimidazolecarboxamide formyltransferase / IMP cyclohydrolase: 6554154.
  Folate => Tetrahydrofolate. Tetrahydrofolate + 2 NAD+ <=> Folate + 2 NADH + 2 H+ (R00937, EC 1.5.1.3). Catalysed by dihydrofolate reductase: Dhfr.
  Folate => Tetrahydrofolate. Tetrahydrofolate + 2 NADP+ <=> Folate + 2 NADPH + 2 H+ (R00940, EC 1.5.1.3). Catalysed by dihydrofolate reductase: Dhfr.
  Folate <=> Dihydrofolate. Dihydrofolate + NAD+ <=> Folate + NADH + H+ (R02235, EC 1.5.1.3). Catalysed by dihydrofolate reductase: Dhfr.
  Folate <=> Dihydrofolate. Dihydrofolate + NADP+ <=> Folate + NADPH + H+ (R02236, EC 1.5.1.3). Catalysed by dihydrofolate reductase: Dhfr.

This pathway is One carbon pool by folate - Drosophila erecta.
KEGG pathway der00670
Class: Metabolism > Metabolism of cofactors and vitamins

[Modules complete in this genome]
  Methionine degradation (M00035)
  C1-unit interconversion, eukaryotes (M00141)
  Cysteine biosynthesis, homocysteine + serine => cysteine (M00338)
  Glycine cleavage system (M00621)
